EMBL GEMs Methyloceanibacter methanicus R 67174: TCA cycle
Organism: Methyloceanibacter methanicus R 67174
4 reactions and 3 genes.
The model file names no subsystems; reactions are grouped by the subsystem or pathway that their identifiers have in BiGG, VMH, KEGG or MetaCyc, so a group may be only a fragment of its pathway.

- NAD+ + Dihydrolipoamide => H+ + NADH + Lipoamide in the cytosol. Pyruvate dehydrogenase (dihydrolipoamide dehydrogenase) reversible (EC 1.8.1.4), encoded by WP_069436446.1 or WP_069436799.1.
- 2-Oxoglutarate + H+ + Lipoamide <=> CO2 + S Succinyldihydrolipoamide in the cytosol. Oxoglutarate dehydrogenase (lipoamide) (EC 1.2.4.2), encoded by WP_069436448.1.
- Fumarate + Menaquinol 6 => Succinate + Menaquinone 6 in the cytosol. FRD5 (EC 1.3.99.1), no gene assigned.
- L-Malate + Menaquinone 6 => Oxaloacetate + Menaquinol 6 in the cytosol. MDH4 (EC 1.1.99.16), no gene assigned.

Genes: WP_069436448.1, WP_069436446.1, WP_069436799.1